Ribosome biogenesis in eukaryotes - Neogale vison (American mink)
KEGG pathway nvs03008
Organism: Neogale vison (American mink) (Eukaryotes > Animals > Mammals > Carnivora)
Genes are placed on KEGG's reference pathway by orthology. The organism may not use every step.
Class: Genetic Information Processing > Translation

[Genes]
  POP1 (122904409): ribonucleases P/MRP protein subunit POP1 isoform X1 [K01164; EC 3.1.26.5]
  122897925: 18S ribosomal RNA [K01979]
  122897926: 18S ribosomal RNA [K01979]
  122897947: 18S ribosomal RNA [K01979]
  122898138: 18S ribosomal RNA [K01979]
  122898156: 18S ribosomal RNA [K01979]
  122898169: 18S ribosomal RNA [K01979]
  122908154: 18S ribosomal RNA [K01979]
  122897895: large subunit 5.8S ribosomal RNA [K01986]
  122897900: 5.8S ribosomal RNA [K01986]
  122897919: 5.8S ribosomal RNA [K01986]
  122898151: 5.8S ribosomal RNA [K01986]
  122898168: 5.8S ribosomal RNA [K01986]
  122898182: 5.8S ribosomal RNA [K01986]
  CSNK2A2 (122911399): casein kinase II subunit alpha' [K03097; EC 2.7.11.1]
  CSNK2A1 (122916185): casein kinase II subunit alpha [K03097; EC 2.7.11.1]
  122894389: casein kinase II subunit beta-like [K03115]
  CSNK2B (122911611): casein kinase II subunit beta isoform X1 [K03115]
  EIF6 (122916126): translation initiation factor 6 [K03264]
  POP5 (122902047): ribonuclease P/MRP protein subunit POP5 isoform X1 [K03537; EC 3.1.26.5]
  122911491: ribonuclease P protein subunit p29 [K03538; EC 3.1.26.5]
  122913803: ribonuclease P protein subunit p29-like [K03538; EC 3.1.26.5]
  RPP30 (122900917): ribonuclease P protein subunit p30 isoform X1 [K03539; EC 3.1.26.5]
  DROSHA (122895720): ribonuclease 3 isoform X1 [K03685; EC 3.1.26.3]
  GTPBP4 (122892629): nucleolar GTP-binding protein [K06943]
  RIOK1 (122912584): serine/threonine-protein kinase RIO1 [K07178; EC 2.7.11.1]
  RIOK2 (122917304): serine/threonine-protein kinase RIO2 [K07179; EC 2.7.11.1]
  NMD3 (122908662): 60S ribosomal export protein NMD3 [K07562]
  122890272: GTP-binding nuclear protein Ran-like [K07936]
  RAN (122903101): GTP-binding nuclear protein Ran [K07936]
  122919081: GTP-binding nuclear protein Ran-like [K07936]
  RCL1 (122917752): RNA 3'-terminal phosphate cyclase-like protein [K11108]
  GAR1 (122889267): H/ACA ribonucleoprotein complex subunit 1 [K11128]
  122897522: H/ACA ribonucleoprotein complex subunit 1-like [K11128]
  NHP2 (122915992): H/ACA ribonucleoprotein complex subunit 2 [K11129]
  122892330: H/ACA ribonucleoprotein complex subunit 3-like [K11130]
  122892535: H/ACA ribonucleoprotein complex subunit 3-like [K11130]
  NOP10 (122893250): H/ACA ribonucleoprotein complex subunit 3 [K11130]
  DKC1 (122896786): H/ACA ribonucleoprotein complex subunit DKC1 [K11131; EC 5.4.99.-]
  NOB1 (122911289): RNA-binding protein NOB1 [K11883]
  XRN1 (122908560): 5'-3' exoribonuclease 1 isoform X1 [K12618; EC 3.1.13.-]
  XRN2 (122916317): 5'-3' exoribonuclease 2 [K12619; EC 3.1.13.-]
  SNU13 (122891611): U4/U6 small nuclear ribonucleoprotein SNU13 [K12845]
  REXO2 (122912304): oligoribonuclease, mitochondrial [K13288; EC 3.1.-.-]
  NXF5 (122896421): nuclear RNA export factor 5 [K14284]
  122896450: nuclear RNA export factor 2-like [K14284]
  122896464: nuclear RNA export factor 2-like [K14284]
  NXF3 (122896890): LOW QUALITY PROTEIN: nuclear RNA export factor 3 [K14284]
  122897387: LOW QUALITY PROTEIN: nuclear RNA export factor 3-like [K14284]
  NXF1 (122913022): nuclear RNA export factor 1 [K14284]
  NXT2 (122897156): NTF2-related export protein 2 isoform X1 [K14285]
  NXT1 (122916322): NTF2-related export protein 1 [K14285]
  XPO1 (122916510): exportin-1 [K14290]
  122907950: small nucleolar RNA U3 [K14483]
  NAT10 (122912830): N-acetyltransferase 10 [K14521; EC 2.3.1.-]
  RPP38 (122892393): ribonuclease P protein subunit p38 [K14523; EC 3.1.26.5]
  RPP25 (122893871): ribonuclease P protein subunit p25 [K14525; EC 3.1.26.5]
  RPP25L (122917512): ribonuclease P protein subunit p25-like protein [K14525; EC 3.1.26.5]
  POP7 (122895333): ribonuclease P protein subunit p20 [K14527; EC 3.1.26.5]
  RPP40 (122912459): ribonuclease P protein subunit p40 isoform X1 [K14530; EC 3.1.26.5]
  EFL1 (122894398): ribosome assembly protein 1 [K14536; EC 3.6.5.-]
  GNL2 (122899767): nuclear GTP-binding protein [K14537]
  GNL3L (122897628): nuclear GTP-binding protein [K14538]
  GNL3 (122909350): nuclear GTP-binding protein [K14538]
  LSG1 (122908816): large subunit GTPase 1 [K14539; EC 3.6.1.-]
  NOL6 (122917523): U3 small nucleolar RNA-associated protein 22 [K14544]
  RRP7A (122892185): ribosomal RNA-processing protein 7 [K14545]
  WDR43 (122915191): U3 small nucleolar RNA-associated protein 5 [K14546]
  UTP4 (122911300): U3 small nucleolar RNA-associated protein 4 [K14548]
  UTP15 (122918591): U3 small nucleolar RNA-associated protein 15 [K14549]
  HEATR1 (122900629): U3 small nucleolar RNA-associated protein 10 [K14550]
  WDR75 (122902107): NET1-associated nuclear protein 1 (U3 small nucleolar RNA-associated protein 17) [K14552]
  122892104: U3 small nucleolar RNA-associated protein 18 [K14553]
  UTP18 (122906566): U3 small nucleolar RNA-associated protein 18 [K14553]
  WDR36 (122916939): U3 small nucleolar RNA-associated protein 21 [K14554]
  TBL3 (122895297): U3 small nucleolar RNA-associated protein 13 [K14555]
  WDR3 (122900385): U3 small nucleolar RNA-associated protein 12 [K14556]
  UTP6 (122906439): U3 small nucleolar RNA-associated protein 6 [K14557]
  PWP2 (122908228): periodic tryptophan protein 2 [K14558]
  MPHOSPH10 (122892923): U3 small nucleolar RNA-associated protein MPP10 [K14559]
  IMP3 (122893808): U3 small nucleolar ribonucleoprotein protein IMP3 [K14560]
  IMP4 (122906888): U3 small nucleolar ribonucleoprotein protein IMP4 [K14561]
  TCOF1 (122894057): Treacher Collins syndrome protein [K14562]
  122898004: rRNA 2'-O-methyltransferase fibrillarin [K14563; EC 2.1.1.-]
  FBLL1 (122901904): rRNA 2'-O-methyltransferase fibrillarin [K14563; EC 2.1.1.-]
  FBL (122912029): rRNA 2'-O-methyltransferase fibrillarin [K14563; EC 2.1.1.-]
  NOP56 (122916201): nucleolar protein 56 [K14564]
  NOP58 (122902202): nucleolar protein 58 [K14565]
  122891263: U3 small nucleolar RNA-associated protein 24 [K14566]
  FCF1 (122893456): U3 small nucleolar RNA-associated protein 24 [K14566]
  UTP14A (122896796): U3 small nucleolar RNA-associated protein 14 [K14567]
  EMG1 (122892241): ribosomal RNA small subunit methyltransferase NEP1 [K14568; EC 2.1.1.260]
  BMS1 (122900894): ribosome biogenesis protein BMS1 [K14569]
  REXO5 (122896173): RNA exonuclease [K14570; EC 3.1.-.-]
  REXO1 (122909936): RNA exonuclease [K14570; EC 3.1.-.-]
  NVL (122918700): ribosome biogenesis ATPase [K14571]
  MDN1 (122904584): midasin [K14572]
  RBM28 (122905044): nucleolar protein 4 [K14573]
  SBDS (122895254): ribosome maturation protein SDO1 [K14574]
  AFG2A (122889153): ATPase family gene 2 protein homolog A [K14575]
  AK6 (122918830): adenylate kinase isoenzyme 6 [K18532; EC 2.7.4.3]
